Vesicle trafficking > post-Golgi trafficking > target membrane fusion > membrane fusion complexes > Qc-type SNARE components > SYP5-group component
Marchantia polymorpha, MapMan bin assignment (PLAZA 5.0)

Identifier: 22.3.5.1.4.1
Parent bin: Vesicle trafficking > post-Golgi trafficking > target membrane fusion > membrane fusion complexes > Qc-type SNARE components

Genes assigned to this bin (1):
- Mapoly0004s0228
